EMBL GEMs Clostridium cavendishii DSM 21758: Arginine and proline metabolism
Organism: Clostridium cavendishii DSM 21758
23 reactions and 22 genes.
The model file names no subsystems; reactions are grouped by the subsystem or pathway that their identifiers have in BiGG, VMH, KEGG or MetaCyc, so a group may be only a fragment of its pathway.

- N2-Acetyl-L-ornithine + 2-Oxoglutarate <-> N-Acetyl-L-glutamate 5-semialdehyde + L-Glutamate in the cytosol. Acetylornithine transaminase (EC 2.6.1.11), encoded by WP_072984198.1 or WP_072985489.1.
- N-Acetyl-L-glutamate 5-semialdehyde + Nicotinamide adenine dinucleotide phosphate + Phosphate <-> N-Acetyl-L-glutamyl 5-phosphate + H+ + Nicotinamide adenine dinucleotide phosphate - reduced in the cytosol. N-acetyl-g-glutamyl-phosphate reductase (EC 1.2.1.38), encoded by WP_072985487.1.
- Acetyl-CoA + L-Glutamate -> N-Acetyl-L-glutamate + Coenzyme A + H+ in the cytosol. N-acetylglutamate synthase (EC 2.3.1.1), encoded by WP_072985488.1.
- N-Acetyl-L-glutamate + ATP -> N-Acetyl-L-glutamyl 5-phosphate + ADP in the cytosol. Acetylglutamate kinase (EC 2.7.2.8), encoded by WP_072985756.1.
- ATP + L-Glutamate -> ADP + L-Glutamate 5-phosphate in the cytosol. Glutamate 5-kinase (EC 2.7.2.11), encoded by WP_072990209.1.
- L-Glutamate 5-phosphate + H+ + Nicotinamide adenine dinucleotide phosphate - reduced -> L-Glutamate 5-semialdehyde + Nicotinamide adenine dinucleotide phosphate + Phosphate in the cytosol. Glutamate-5-semialdehyde dehydrogenase (EC 1.2.1.41), encoded by WP_072990055.1.
- L-Glutamate 5-semialdehyde -> 1-Pyrroline-5-carboxylate + H+ + H2O in the cytosol. L-glutamate 5-semialdehyde dehydratase (spontaneous), spontaneous (no gene).
- 1-Pyrroline-5-carboxylate + 2 H+ + Nicotinamide adenine dinucleotide phosphate - reduced -> Nicotinamide adenine dinucleotide phosphate + L-Proline in the cytosol. Pyrroline-5-carboxylate reductase (EC 1.5.1.2), encoded by WP_072992529.1.
- 1-Pyrroline-5-carboxylate + 2 H+ + Nicotinamide adenine dinucleotide - reduced -> Nicotinamide adenine dinucleotide + L-Proline in the cytosol. Pyrroline-5-carboxylate reductase(nadh) (EC 1.5.99.8), encoded by WP_072992529.1.
- S-Adenosyl-L-methionine + H+ -> S-Adenosylmethioninamine + CO2 in the cytosol. Adenosylmethionine decarboxylase (EC 4.1.1.50), encoded by WP_072986223.1.
- S-Adenosylmethioninamine + Putrescine -> 5-Methylthioadenosine + H+ + Spermidine in the cytosol. Spermidine synthase (EC 2.5.1.16), encoded by WP_072986313.1.
- 5-Methylthioadenosine + H2O -> 5-Methylthio-D-ribose + Adenine in the cytosol. Methylthioadenosine nucleosidase (EC 3.2.2.9), encoded by WP_072984612.1 or WP_072992138.1.
- 2 ATP + L-Glutamine + H2O + Bicarbonate -> 2 ADP + Carbamoyl phosphate + L-Glutamate + 2 H+ + Phosphate in the cytosol. Carbamoyl-phosphate synthase (glutamine-hydrolysing) (EC 6.3.5.5), encoded by WP_072990009.1 and WP_072990012.1.
- Carbamoyl phosphate + Ornithine <-> L-Citrulline + H+ + Phosphate in the cytosol. Ornithine carbamoyltransferase (EC 2.1.3.3), encoded by WP_072985344.1 or WP_072985490.1.
- L-Aspartate + ATP + L-Citrulline -> AMP + N(omega)-(L-Arginino)succinate + H+ + Diphosphate in the cytosol. Argininosuccinate synthase (EC 6.3.4.5), encoded by WP_072985485.1.
- N(omega)-(L-Arginino)succinate <-> L-Arginine + Fumarate in the cytosol. Argininosuccinate lyase (EC 4.3.2.1), encoded by WP_072985486.1.
- L-Arginine + H+ -> Agmatine + CO2 in the cytosol. Arginine decarboxylase (EC 4.1.1.19), encoded by WP_072987391.1 or WP_072993499.1.
- Agmatine + H2O -> Putrescine + Urea in the cytosol. Agmatinase (EC 3.5.3.11), no gene assigned.
- 2-Oxoglutarate + Putrescine -> 4-Aminobutanal + L-Glutamate in the cytosol. Putrescine Transaminase (EC 2.6.1.82), encoded by WP_072984198.1.
- H+ + Ornithine -> CO2 + Putrescine in the cytosol. Ornithine Decarboxylase (EC 4.1.1.17), encoded by WP_072986100.1 or WP_072987391.1 or WP_072993499.1.
- 2-Oxoglutarate + Ornithine -> L-Glutamate + L-Glutamate 5-semialdehyde in the cytosol. Ornithine transaminase (EC 2.6.1.13), encoded by WP_072984198.1.
- H2O + Nicotinamide adenine dinucleotide + Succinic semialdehyde -> 2 H+ + Nicotinamide adenine dinucleotide - reduced + Succinate in the cytosol. Succinate-semialdehyde dehydrogenase (NAD) (EC 1.2.1.24), encoded by WP_072993598.1.
- H2O + Nicotinamide adenine dinucleotide phosphate + Succinic semialdehyde -> 2 H+ + Nicotinamide adenine dinucleotide phosphate - reduced + Succinate in the cytosol. Succinate-semialdehyde dehydrogenase (NADP) (EC 1.2.1.79), encoded by WP_072993598.1.

Genes: WP_072985756.1, WP_072985488.1, WP_072984198.1, WP_072985489.1, WP_072986223.1, WP_072985487.1, WP_072987391.1, WP_072993499.1, WP_072985486.1, WP_072985485.1, WP_072990009.1, WP_072990012.1, WP_072990055.1, WP_072990209.1, WP_072984612.1, WP_072992138.1, WP_072985344.1, WP_072985490.1, WP_072986100.1, WP_072992529.1, WP_072986313.1, WP_072993598.1